Tyrosine metabolism in Brevibacterium linens SMQ 1335
Subsystem of EMBL GEMs Brevibacterium linens SMQ 1335, a genome-scale metabolic model of Brevibacterium linens SMQ 1335. It holds 3 reactions and 3 genes.
The model file names no subsystems; reactions are grouped by the subsystem or pathway that their identifiers have in BiGG, VMH, KEGG or MetaCyc, so a group may be only a fragment of its pathway.

1. 5 carboxymethyl 2 hydroxymuconate delta isomerase (5CM2HMUDI), EC 5.3.3.10
   5-Carboxymethyl-2-hydroxymuconate -> 5-Carboxy-2-oxohept-3-enedioate  (cytosol)

2. 2-hydroxyhepta-2,4-diene-1,7-dioate isomerase (HHDDI)
   2-Hydroxyhepta-2-4-dienedioate <-> 2-Oxohept-3-ene-1,7-dioate  (cytosol)
   Genes: WP_009882606.1 or WP_069599572.1

3. 2-oxo-hept-3-ene-1,7-dioate hydratase (OHEDH), EC 4.2.1.-
   H2O + 2-Oxohept-3-ene-1,7-dioate -> 2,4-Dihydroxyhept-2-enedioate  (cytosol)
   Genes: WP_069599575.1